Galactose metabolism in Penicillium decumbens

Class: Carbohydrate metabolism. Proteins placed by automatic annotation (unreviewed entries).

Member: UDP-glucose--hexose-1-phosphate uridylyltransferase (EC 2.7.7.12). Genes: PENDEC_c007G03749 (A0A1V6PFK9)
  alpha-D-galactose 1-phosphate + UDP-alpha-D-glucose = alpha-D-glucose 1-phosphate + UDP-alpha-D-galactose [RHEA:13989]
